Ether lipid biosynthesis in Dinoponera quadriceps

Class: Glycerolipid metabolism. Proteins placed by automatic annotation (unreviewed entries).

Member: alkylglycerone-phosphate synthase (EC 2.5.1.26). Genes: LOC106749463 (A0A6P3Y273)
  a long chain fatty alcohol + a 1-acylglycerone 3-phosphate = a 1-O-alkylglycerone 3-phosphate + a long-chain fatty acid + H(+) [RHEA:36171]
